One subsystem of EMBL GEMs Microbacterium trichothecenolyticum DSM 8608, a genome-scale metabolic model of Microbacterium trichothecenolyticum DSM 8608: 3 reactions and 5 genes.
The model file names no subsystems; reactions are grouped by the subsystem or pathway that their identifiers have in BiGG, VMH, KEGG or MetaCyc, so a group may be only a fragment of its pathway.

- ATP + Bicarbonate + Pyruvate → ADP + H+ + Oxaloacetate + Phosphate in the cytosol. Pyruvate carboxylase (EC 6.4.1.1), encoded by WP_045299000.1 or WP_045302583.1.
- Nicotinamide adenine dinucleotide + Dihydrolipoamide → H+ + Nicotinamide adenine dinucleotide - reduced + Lipoamide in the cytosol. Pyruvate dehydrogenase (dihydrolipoamide dehydrogenase) reversible (EC 1.8.1.4), encoded by WP_045299020.1 or (WP_045300249.1 and WP_045300995.1).
- 2-Oxoglutarate + H+ + Lipoamide ⇌ CO2 + S Succinyldihydrolipoamide in the cytosol. Oxoglutarate dehydrogenase (lipoamide) (EC 1.2.4.2), no gene assigned.

Genes: WP_045299000.1, WP_045302583.1, WP_045299020.1, WP_045300249.1, WP_045300995.1

Subsystem: TCA cycle